A KEGG organism pathway
Organism: Myxococcus fulvus (Prokaryotes > Bacteria > Myxococcota > Myxococcus)
Projected from a reference pathway through KEGG orthologs, so not all of it need apply to this organism.

Reactions:
5-Fluoromuconolactone => 2-Maleylacetate. 5-Fluoromuconolactone + H2O <=> 2-Maleylacetate + Hydrofluoric acid (R08120, EC 3.1.1.45). Catalysed by carboxymethylenebutenolidase: MFUL124B02_39695, MFUL124B02_41045, MFUL124B02_18090.
4-Fluoromuconolactone => 2-Maleylacetate. 4-Fluoromuconolactone + H2O <=> 2-Maleylacetate + Hydrofluoric acid (R08121, EC 3.1.1.45). Catalysed by carboxymethylenebutenolidase: MFUL124B02_39695, MFUL124B02_41045, MFUL124B02_18090.

The pathway described above: Fluorobenzoate degradation - Myxococcus fulvus
KEGG pathway mfb00364
Class: Metabolism > Xenobiotics biodegradation and metabolism
